TCA cycle in Microbacterium testaceum StLB037

Genome GCF_000202635.1 (Actinomycetota); 11 of 16 orthologous groups present.

- GltA, Citrate synthase (COG0372; EC 2.3.3.16): MTES_RS06805 (WP_013584484.1, 365 aa), MTES_RS06810 (WP_013584485.1, 392 aa), MTES_RS13125 (WP_013585751.1, 390 aa), MTES_RS15275 (WP_013586181.1, 431 aa)
- AcnA, Aconitase A (COG1048; EC 4.2.1.3): MTES_RS17225 (WP_013586562.1, 946 aa)
- IcdM, Isocitrate dehydrogenase (COG2838; EC 1.1.1.42): MTES_RS03365 (WP_013583778.1, 739 aa)
- LeuB, Isocitrate dehydrogenase (COG0473; EC 1.1.1.42): MTES_RS15830 (WP_013586290.1, 349 aa)
- SucA, 2-oxoglutarate dehydrogenase complex, dehydrogenase (E1) component (COG0567; EC 1.2.4.2): MTES_RS02465 (WP_013583596.1, 1225 aa)
- SucD, Succinyl-CoA synthetase, alpha subunit (COG0074; EC 6.2.1.5): MTES_RS03515 (WP_013583808.1, 300 aa)
- SucC, Succinyl-CoA synthetase, beta subunit (COG0045; EC 6.2.1.5): MTES_RS03520 (WP_013583809.1, 387 aa)
- SdhA, Succinate dehydrogenase, flavoprotein subunit (COG1053; EC 1.3.5.1): MTES_RS03060 (WP_013583717.1, 609 aa)
- SdhB/FrdB, Succinate dehydrogenase, Fe-S protein subunit (COG0479; EC 1.3.5.1): MTES_RS03065 (WP_013583718.1, 261 aa)
- FumC, Fumarase hydratase, class II (COG0114; EC 4.2.1.2): MTES_RS14875 (WP_013586100.1, 464 aa)
- Mdh, Malate dehydrogenase (COG0039; EC 1.1.1.37): MTES_RS05120 (WP_013584142.1, 317 aa)
Not found in this genome: AcnB (COG1049), Icd (COG0538), TtdA (COG1951), FumA (COG1838), AllD (COG2055)
